A KEGG organism pathway
Organism: Paracoccus pantotrophus (Prokaryotes > Bacteria > Alphaproteobacteria > Paracoccus)
The steps and any description are KEGG's general ones. This genome's genes are matched to them by orthology.

Reaction sequence 1:
1) beta-D-Glucose 6-phosphate => D-Glucono-1,5-lactone 6-phosphate. beta-D-Glucose 6-phosphate + NADP+ <=> D-Glucono-1,5-lactone 6-phosphate + NADPH + H+ (R02736, EC 1.1.1.363, 1.1.1.49). Catalysed by glucose-6-phosphate 1-dehydrogenase: zwf (ESD82_13895). Alternatively: beta-D-Glucose 6-phosphate + NAD+ <=> D-Glucono-1,5-lactone 6-phosphate + NADH + H+ (R10907, EC 1.1.1.363). Catalysed by glucose-6-phosphate 1-dehydrogenase: zwf.
2) D-Glucono-1,5-lactone 6-phosphate => 6-Phospho-D-gluconate. D-Glucono-1,5-lactone 6-phosphate + H2O <=> 6-Phospho-D-gluconate (R02035, EC 3.1.1.31). Catalysed by 6-phosphogluconolactonase: pgl (ESD82_13900).
3) 6-Phospho-D-gluconate => D-Ribulose 5-phosphate. 6-Phospho-D-gluconate + NADP+ <=> D-Ribulose 5-phosphate + CO2 + NADPH + H+ (R01528, EC 1.1.1.44). Catalysed by 6-phosphogluconate dehydrogenase: gndA (ESD82_20420). Alternatively: 6-Phospho-D-gluconate + NAD+ <=> D-Ribulose 5-phosphate + CO2 + NADH + H+ (R10221, EC 1.1.1.343). Catalysed by 6-phosphogluconate dehydrogenase: gndA.
4) D-Ribulose 5-phosphate <=> D-Xylulose 5-phosphate (R01529, EC 5.1.3.1). Catalysed by ribulose-phosphate 3-epimerase: ESD82_11315.
5) From the product of step 3: D-Ribulose 5-phosphate <=> D-Ribose 5-phosphate. D-Ribose 5-phosphate <=> D-Ribulose 5-phosphate (R01056, EC 5.3.1.6). Catalysed by ribose 5-phosphate isomerase A: rpiA (ESD82_01400), rpiA (ESD82_07585).
6) D-Ribose 5-phosphate + D-Xylulose 5-phosphate <=> Sedoheptulose 7-phosphate + D-Glyceraldehyde 3-phosphate. Sedoheptulose 7-phosphate + D-Glyceraldehyde 3-phosphate <=> D-Ribose 5-phosphate + D-Xylulose 5-phosphate (R01641, EC 2.2.1.1). Catalysed by transketolase: tkt (ESD82_04465), ESD82_06970, ESD82_06975, tkt (ESD82_15465).
7) Sedoheptulose 7-phosphate + D-Glyceraldehyde 3-phosphate <=> D-Erythrose 4-phosphate + D-Fructose 6-phosphate (R08575, EC 2.2.1.2). Catalysed by transaldolase: fsa (ESD82_11760).
8) D-Erythrose 4-phosphate + D-Xylulose 5-phosphate <=> D-Fructose 6-phosphate + D-Glyceraldehyde 3-phosphate. D-Fructose 6-phosphate + D-Glyceraldehyde 3-phosphate <=> D-Erythrose 4-phosphate + D-Xylulose 5-phosphate (R01067, EC 2.2.1.1). Catalysed by transketolase: tkt, ESD82_06970, ESD82_06975.
9) D-Fructose 6-phosphate <=> alpha-D-Glucose 6-phosphate. alpha-D-Glucose 6-phosphate <=> D-Fructose 6-phosphate (R13199, EC 5.3.1.9). Catalysed by glucose-6-phosphate isomerase: ESD82_13905.
10) alpha-D-Glucose 6-phosphate <=> beta-D-Glucose 6-phosphate (R02739, EC 5.3.1.9). Catalysed by glucose-6-phosphate isomerase: ESD82_13905.

Reaction sequence 2:
1) beta-D-Glucose 6-phosphate => D-Glucono-1,5-lactone 6-phosphate. Reaction R02736 (zwf), as in step 1 of reaction sequence 1.
2) D-Glucono-1,5-lactone 6-phosphate => 6-Phospho-D-gluconate. Reaction R02035 (pgl), as in step 2 of reaction sequence 1.
3) 6-Phospho-D-gluconate => 2-Dehydro-3-deoxy-6-phospho-D-gluconate. 6-Phospho-D-gluconate <=> 2-Dehydro-3-deoxy-6-phospho-D-gluconate + H2O (R02036, EC 4.2.1.12). Catalysed by phosphogluconate dehydratase: ESD82_13880.
4) 2-Dehydro-3-deoxy-6-phospho-D-gluconate <=> D-Glyceraldehyde 3-phosphate + Pyruvate (R05605, EC 4.1.2.14). Catalysed by 2-dehydro-3-deoxyphosphogluconate aldolase / (4S)-4-hydroxy-2-oxoglutarate aldolase: eda (ESD82_04310).

Reaction sequence 3 (genes listed for only part of it):
1) D-Ribulose 5-phosphate + Formaldehyde <=> D-arabino-Hex-3-ulose 6-phosphate. Reaction R05338. No gene is listed for this step.
2) D-arabino-Hex-3-ulose 6-phosphate <=> D-Fructose 6-phosphate. Reaction R05339. No gene is listed for this step.
3) D-Fructose 6-phosphate => D-Fructose 1,6-bisphosphate. ATP + D-Fructose 6-phosphate <=> ADP + D-Fructose 1,6-bisphosphate (R00756, EC 2.7.1.11). Catalysed by 6-phosphofructokinase 2: ESD82_13725.
4) D-Fructose 1,6-bisphosphate <=> D-Glyceraldehyde 3-phosphate. D-Fructose 1,6-bisphosphate <=> Glycerone phosphate + D-Glyceraldehyde 3-phosphate (R01068, EC 4.1.2.13). Catalysed by fructose-bisphosphate aldolase, class II: ESD82_15470; fructose-bisphosphate aldolase, class I: ESD82_05900.

Further reactions:
D-Ribose 5-phosphate <=> 5-Phospho-alpha-D-ribose 1-diphosphate. ATP + D-Ribose 5-phosphate <=> AMP + 5-Phospho-alpha-D-ribose 1-diphosphate (R01049, EC 2.7.6.1). Catalysed by ribose-phosphate pyrophosphokinase: ESD82_16980.
2-Dehydro-3-deoxy-D-gluconate => 2-Dehydro-3-deoxy-6-phospho-D-gluconate. ATP + 2-Dehydro-3-deoxy-D-gluconate <=> ADP + 2-Dehydro-3-deoxy-6-phospho-D-gluconate (R01541, EC 2.7.1.45). Catalysed by 2-dehydro-3-deoxygluconokinase: ESD82_10205, ESD82_10320, ESD82_14390.
D-Fructose 1,6-bisphosphate => D-Fructose 6-phosphate. D-Fructose 1,6-bisphosphate + H2O <=> D-Fructose 6-phosphate + Orthophosphate (R00762, EC 3.1.3.11). Catalysed by fructose-1,6-bisphosphatase I: ESD82_15455; fructose-1,6-bisphosphatase II / sedoheptulose-1,7-bisphosphatase: glpX (ESD82_05670).
alpha-D-Glucose 6-phosphate <=> beta-D-Fructose 6-phosphate (R02740, EC 5.3.1.9). Catalysed by glucose-6-phosphate isomerase: ESD82_13905.
D-Gluconic acid => 6-Phospho-D-gluconate. ATP + D-Gluconic acid <=> ADP + 6-Phospho-D-gluconate (R01737, EC 2.7.1.12). Catalysed by gluconokinase: ESD82_00240.
D-Glycerate => 2-Phospho-D-glycerate. D-Glycerate + ATP <=> 2-Phospho-D-glycerate + ADP (R08572, EC 2.7.1.165). Catalysed by glycerate 2-kinase: ESD82_07485, ESD82_07695, ESD82_13110.
D-Ribose <=> D-Ribose 5-phosphate. ATP + D-Ribose <=> ADP + D-Ribose 5-phosphate (R01051, EC 2.7.1.15). Catalysed by ribokinase: ESD82_18790.
alpha-D-Ribose 1-phosphate <=> D-Ribose 5-phosphate (R01057, EC 5.4.2.2, 5.4.2.7). Catalysed by phosphoglucomutase: ESD82_02465; phosphopentomutase: ESD82_12975.
2-Deoxy-D-ribose 1-phosphate <=> 2-Deoxy-D-ribose 5-phosphate (R02749, EC 5.4.2.7). Catalysed by phosphopentomutase: ESD82_12975.
2-Deoxy-D-ribose 5-phosphate <=> D-Glyceraldehyde 3-phosphate. 2-Deoxy-D-ribose 5-phosphate <=> D-Glyceraldehyde 3-phosphate + Acetaldehyde (R01066, EC 4.1.2.4). Catalysed by deoxyribose-phosphate aldolase: deoC (ESD82_06300).
Deoxyribose <=> 2-Deoxy-D-ribose 5-phosphate. 2-Deoxy-D-ribose 5-phosphate + ADP <=> Deoxyribose + ATP (R02750, EC 2.7.1.15). Catalysed by ribokinase: ESD82_18790.
D-Ribose 1,5-bisphosphate => 5-Phospho-alpha-D-ribose 1-diphosphate. D-Ribose 1,5-bisphosphate + ATP <=> 5-Phospho-alpha-D-ribose 1-diphosphate + ADP (R06836, EC 2.7.4.23). Catalysed by ribose 1,5-bisphosphokinase: phnN (ESD82_09440).

The pathway described above: Pentose phosphate pathway - Paracoccus pantotrophus
KEGG pathway ppan00030
Class: Metabolism > Carbohydrate metabolism

Modules complete in this genome:
Pentose phosphate pathway (Pentose phosphate cycle) (M00004)
PRPP biosynthesis, ribose-5P => PRPP (M00005)
Pentose phosphate pathway, oxidative phase, glucose-6P => ribulose-5P (M00006)
Pentose phosphate pathway, non-oxidative phase, fructose-6P => ribose-5P (M00007)
Entner-Doudoroff pathway, glucose-6P => glyceraldehyde-3P + pyruvate (M00008)
